Organism: Xenopus tropicalis

Receptors in cell-cell communication lists:
1. cdh2: listed by ConnectomeDB2025; inferred from the human pair; PMID 10662782
2. [this ligand]: listed by ConnectomeDB2025; inferred from the human pair; PMID 1712604

Ligand: cdh4